AMP biosynthesis via de novo pathway in Candidatus Kuenenia stuttgartensis

Class: Purine metabolism. Proteins placed by automatic annotation (unreviewed entries).

Sub-pathway: AMP from IMP
Step 1 of 2: adenylosuccinate synthase (EC 6.3.4.4). Genes: purA (KSMBR1_1207, A0A2C9CCW3)
  IMP + L-aspartate + GTP = N(6)-(1,2-dicarboxyethyl)-AMP + GDP + phosphate + 2 H(+) [RHEA:15753]
Step 2 of 2: adenylosuccinate lyase (EC 4.3.2.2). Genes: purB (KSMBR1_1521, A0A2C9CE92)
  N(6)-(1,2-dicarboxyethyl)-AMP = fumarate + AMP [RHEA:16853]
  (2S)-2-[5-amino-1-(5-phospho-beta-D-ribosyl)imidazole-4-carboxamido]succinate = 5-amino-1-(5-phospho-beta-D-ribosyl)imidazole-4-carboxamide + fumarate [RHEA:23920]
